D-Amino acid metabolism - Defluviicoccus vanus
KEGG pathway dvn00470
Organism: Defluviicoccus vanus (Prokaryotes > Bacteria > Alphaproteobacteria > Defluviicoccus)
The steps and any description are KEGG's general ones. This genome's genes are matched to them by orthology.
Class: Metabolism > Metabolism of other amino acids

Reactions:
- D-Ornithine <=> 5-Amino-2-oxopentanoic acid. D-Ornithine + 2-Oxo acid <=> 5-Amino-2-oxopentanoic acid + D-Amino acid (R02459, EC 2.6.1.21). Catalysed by D-alanine transaminase: HQ394_00435.
- D-Arginine <=> 5-Guanidino-2-oxopentanoate. D-Arginine + 2-Oxo acid <=> 5-Guanidino-2-oxopentanoate + D-Amino acid (R02924, EC 2.6.1.21). Catalysed by D-alanine transaminase: HQ394_00435.
- L-Alanine <=> D-Alanine (R00401, EC 5.1.1.1). Catalysed by alanine racemase: alr (HQ394_03280).
- D-Alanine <=> Pyruvate. D-Alanine + 2-Oxoglutarate <=> Pyruvate + D-Glutamate (R01148, EC 2.6.1.21). Catalysed by D-alanine transaminase: HQ394_00435.
- D-Alanine => D-Alanyl-D-alanine. ATP + 2 D-Alanine <=> ADP + Orthophosphate + D-Alanyl-D-alanine (R01150, EC 6.3.2.4). Catalysed by D-alanine-D-alanine ligase: HQ394_11175, HQ394_12655.
- D-Alanine <=> Pyruvate. D-Amino acid + Pyruvate <=> 2-Oxo acid + D-Alanine (R01344, EC 2.6.1.21). Catalysed by D-alanine transaminase: HQ394_00435.
- D-Glutamine => D-Glutamate. D-Glutamine + H2O <=> D-Glutamate + Ammonia (R01579, EC 3.5.1.2). Catalysed by glutaminase: glsA (HQ394_06620); phosphoribosylformylglycinamidine synthase subunit PurQ / glutaminase: purQ (HQ394_14575).
- D-Glutamate => UDP-N-acetylmuramoyl-L-alanyl-D-glutamate. ATP + UDP-N-acetylmuramoyl-L-alanine + D-Glutamate <=> ADP + Orthophosphate + UDP-N-acetylmuramoyl-L-alanyl-D-glutamate (R02783, EC 6.3.2.9). Catalysed by UDP-N-acetylmuramoylalanine--D-glutamate ligase: HQ394_11150.
- D-Glutamate => N-Acetyl-D-glutamate. D-Glutamate + Acetyl-CoA <=> N-Acetyl-D-glutamate + CoA (R13096, EC 2.3.1.-). Catalysed by D-glutamate N-acetyltransferase: HQ394_07600.
- N-Acetyl-D-glutamate <=> N-Acetyl-L-glutamate (R13097, EC 5.1.1.25). Catalysed by L-Ala-D/L-Glu epimerase / N-acetyl-D-glutamate racemase: HQ394_07595.
- D-Phenylalanine => Phenylpyruvate. D-Phenylalanine + H2O + Quinone <=> Phenylpyruvate + Ammonia + Hydroquinone (R01374, EC 1.4.5.1). Catalysed by D-amino-acid dehydrogenase: HQ394_00470.
- D-Phenylalanine <=> Phenylpyruvate. D-Phenylalanine + 2-Oxoglutarate <=> Phenylpyruvate + D-Glutamate (R01582, EC 2.6.1.21). Catalysed by D-alanine transaminase: HQ394_00435.
- LL-2,6-Diaminoheptanedioate <=> meso-2,6-Diaminoheptanedioate (R02735, EC 5.1.1.7). Catalysed by diaminopimelate epimerase: HQ394_05775.
- meso-2,6-Diaminoheptanedioate => L-Lysine. meso-2,6-Diaminoheptanedioate <=> L-Lysine + CO2 (R00451, EC 4.1.1.20). Catalysed by diaminopimelate decarboxylase: lysA (HQ394_15570).
- D-Lysine => 6-Amino-2-oxohexanoate. D-Lysine + 2-Oxo acid <=> 6-Amino-2-oxohexanoate + D-Amino acid (R02851, EC 2.6.1.21). Catalysed by D-alanine transaminase: HQ394_00435.
